Ribosome 50S subunit in Eubacterium callanderi KIST612

Genome GCF_000152245.2 (Clostridia); 32 of 33 orthologous groups present.

- RplA, Ribosomal protein L1 (COG0081): ELI_RS16075 (WP_013381850.1, 229 aa)
- RplB, Ribosomal protein L2 (COG0090): ELI_RS18035 (WP_013382283.1, 277 aa)
- RplC, Ribosomal protein L3 (COG0087): ELI_RS18050 (WP_013382286.1, 209 aa)
- RplD, Ribosomal protein L4 (COG0088): ELI_RS18045 (WP_013382285.1, 206 aa)
- RplE, Ribosomal protein L5 (COG0094): ELI_RS17990 (WP_013382274.1, 179 aa)
- RplF, Ribosomal protein L6P/L9E (COG0097): ELI_RS17975 (WP_013382271.1, 177 aa)
- RplI, Ribosomal protein L9 (COG0359): ELI_RS20335 (WP_013382816.1, 149 aa)
- RplJ, Ribosomal protein L10 (COG0244): ELI_RS16070 (WP_013381849.1, 175 aa)
- RplK, Ribosomal protein L11 (COG0080): ELI_RS16080 (WP_013381851.1, 141 aa)
- RplL, Ribosomal protein L7/L12 (COG0222): ELI_RS16065 (WP_013381848.1, 126 aa)
- RplM, Ribosomal protein L13 (COG0102): ELI_RS17875 (WP_013382251.1, 145 aa)
- RplN, Ribosomal protein L14 (COG0093): ELI_RS18000 (WP_013382276.1, 122 aa)
- RplO, Ribosomal protein L15 (COG0200): ELI_RS17955 (WP_013382267.1, 147 aa)
- RplP, Ribosomal protein L16/L10AE (COG0197): ELI_RS18015 (WP_013382279.1, 142 aa)
- RplQ, Ribosomal protein L17 (COG0203): ELI_RS17900 (WP_013382256.1, 113 aa)
- RplR, Ribosomal protein L18 (COG0256): ELI_RS17970 (WP_013382270.1, 122 aa)
- RplS, Ribosomal protein L19 (COG0335): ELI_RS12635 (WP_013381177.1, 113 aa)
- RplT, Ribosomal protein L20 (COG0292): ELI_RS09670 (WP_013380522.1, 118 aa)
- RplU, Ribosomal protein L21 (COG0261): ELI_RS07370 (WP_013379988.1, 104 aa)
- RplV, Ribosomal protein L22 (COG0091): ELI_RS18025 (WP_013382281.1, 114 aa)
- RplW, Ribosomal protein L23 (COG0089): ELI_RS18040 (WP_013382284.1, 96 aa)
- RplX, Ribosomal protein L24 (COG0198): ELI_RS17995 (WP_013382275.1, 108 aa)
- RpmA, Ribosomal protein L27 (COG0211): ELI_RS07380 (WP_013379990.1, 95 aa)
- RpmB, Ribosomal protein L28 (COG0227): ELI_RS14870 (WP_073382339.1, 62 aa)
- RpmC, Ribosomal protein L29 (COG0255): ELI_RS18010 (WP_013382278.1, 67 aa)
- RpmD, Ribosomal protein L30/L7E (COG1841): ELI_RS17960 (WP_013382268.1, 60 aa)
- RpmE, Ribosomal protein L31 (COG0254): ELI_RS15635 (WP_013381757.1, 68 aa)
- RpmF, Ribosomal protein L32 (COG0333): ELI_RS21435 (WP_013381192.1, 58 aa)
- RpmG, Ribosomal protein L33 (COG0267): ELI_RS16095 (WP_013381854.1, 49 aa)
- RpmH, Ribosomal protein L34 (COG0230): ELI_RS21260 (WP_013378361.1, 44 aa)
- RpmI, Ribosomal protein L35 (COG0291): ELI_RS09675 (WP_013380523.1, 64 aa)
- RpmJ, Ribosomal protein L36 (COG0257): ELI_RS17925 (WP_013382261.1, 37 aa)
Not found in this genome: RplY (COG1825)
